Cell wall organisation > lignin > monolignol conjugation and polymerization > lignin peroxidase
Musa acuminata, MapMan bin assignment (PLAZA 5.0)

Identifier: 21.6.2.3
Parent bin: Cell wall organisation > lignin > monolignol conjugation and polymerization

Genes assigned to this bin (4):
Ma01_g16980, Ma03_g21640, Ma04_g06420, Ma04_g13290
